Pathway: Selenocompound metabolism - Nasonia vitripennis (jewel wasp)
KEGG pathway nvi00450
Organism: Nasonia vitripennis (jewel wasp) (Eukaryotes > Animals > Insects > Hymenoptera)
Genes are placed on KEGG's reference pathway by orthology. The organism may not use every step.
Class: Metabolism > Metabolism of other amino acids

Reactions
  Hydrogen selenide => Selenophosphoric acid. ATP + Hydrogen selenide + H2O <=> AMP + Selenophosphoric acid + Orthophosphate (R03595, EC 2.7.9.3). Catalysed by selenide, water dikinase: Sps1 (100119993).
  Selenate => Adenylyl selenate. ATP + Selenate <=> Diphosphate + Adenylyl selenate (R04929, EC 2.7.7.4). Catalysed by 3'-phosphoadenosine 5'-phosphosulfate synthase: Papss (100115439).
  Se-Methyl-L-selenocysteine => Methaneselenol. Se-Methyl-L-selenocysteine + H2O <=> Pyruvate + Ammonia + Methaneselenol (R09366, EC 4.4.1.1, 4.4.1.13). Catalysed by kynurenine---oxoglutarate transaminase / cysteine-S-conjugate beta-lyase / glutamine---phenylpyruvate transaminase: 100117928, 100118876, Kyat (100119206), 100119464, 100123571, 100123578, 100123582, 100679128, 107980871; cystathionine gamma-lyase: Cth (100116486), 100123412.
  Se-Methyl-L-selenocysteine => Methylselenopyruvate. Se-Methyl-L-selenocysteine + 4-Methylthio-2-oxobutanoic acid <=> Methylselenopyruvate + L-Methionine (R09373, EC 2.6.1.-). Catalysed by kynurenine---oxoglutarate transaminase / cysteine-S-conjugate beta-lyase / glutamine---phenylpyruvate transaminase: 100117928, 100118876, Kyat, 100119464, 100123571, 100123578, 100123582, 100679128, 107980871.
  L-Selenocystathionine => Selenohomocysteine. L-Selenocystathionine + H2O <=> Selenohomocysteine + Ammonia + Pyruvate (R04941, EC 4.4.1.13). Catalysed by kynurenine---oxoglutarate transaminase / cysteine-S-conjugate beta-lyase / glutamine---phenylpyruvate transaminase: 100117928, 100118876, Kyat, 100119464, 100123571, 100123578, 100123582, 100679128, 107980871.
  L-Selenomethionine => Methaneselenol. L-Selenomethionine + H2O <=> Methaneselenol + Ammonia + 2-Oxobutanoate (R04770, EC 4.4.1.1). Catalysed by cystathionine gamma-lyase: Cth, 100123412.
  L-Selenomethionine => Selenomethionyl-tRNA(Met). ATP + L-Selenomethionine + tRNA(Met) <=> AMP + Diphosphate + Selenomethionyl-tRNA(Met) (R04773, EC 6.1.1.10). Catalysed by methionyl-tRNA synthetase: MetRS (100118578), MetRS-m (100122820).
  Selenite => Hydrogen selenide. Hydrogen selenide + 3 NADP+ + 3 H2O <=> Selenite + 3 NADPH + 5 H+ (R03596, EC 1.8.1.9). Catalysed by thioredoxin reductase (NADPH): Trxr1 (100119442).
  Methylselenic acid => Methaneselenol. 2 NADPH + 2 H+ + Methylselenic acid <=> 2 NADP+ + 2 H2O + Methaneselenol (R09372, EC 1.8.1.9). Catalysed by thioredoxin reductase (NADPH): Trxr1.
